# Git2
Organism: Rattus norvegicus (translated from human by orthology)
Identifier: A0A8L2UM41

Regulation collected from pathway and interaction resources:
1. A0A8I6A2T9 acts on Git2 [Adhesome, HINT, HPRD, IntAct, NetPath, PhosphoPoint, SPIKE, Wang; PMID 11157752, 16628223, 35271311]
2. Grk2 acts on Git2 [HPRD, PhosphoPoint, SPIKE; PMID 10896954, 16189514]
3. Pak3 (Serine/threonine-protein kinase PAK 3) acts on Git2 [HPRD, PhosphoPoint; PMID 10896954]
4. Signalling regulators without a cited paper, each activates Git2: A0A8J8XNH3, Aurkb, Fyn, Ptk2, Src [Wang]
5. Signalling regulators without a cited paper, each acts on Git2: A6J4J4 [PhosphoSite, iPTMnet]; Tgfbr1 [PhosphoPoint]
6. A0A0G2JSI8 regulates transcription of Git2 [HTRIdb; PMID 20610535]
7. Foxp3 regulates transcription of Git2 [HTRIdb; PMID 20554955]
8. Binding partners, no direction known: A0A8I6AGH2 [Adhesome, HINT, HPRD, Lit-BM-17, SPIKE; PMID 12473661, 16628223, 33961781]; A6HEJ9 [InnateDB, Lit-BM-17; PMID 21988832]; A6INR5 [Adhesome, Wang; PMID 26186194]; Arhgef6 [HINT, HuRI, IntAct, Wang; PMID 33961781, 32296183]; Ikbkg [InnateDB, IntAct, Lit-BM-17; PMID 21988832]; Pak2 [HINT, IntAct, SPIKE; PMID 17353931, 26496610, 35271311, 17145710]; Tgfb1i1 [Adhesome, HPRD, Wang; PMID 10330411]; Traf1 [InnateDB, Lit-BM-17; PMID 21988832]; Tsn [InnateDB, Lit-BM-17; PMID 21988832]